Arginine and proline metabolism in unclassified Ruminococcus (metagenomic species pangenome msp_2211)
Subsystem of Gut microbiome atlas model msp_2211, a genome-scale metabolic model of unclassified Ruminococcus (metagenomic species pangenome msp_2211). It holds 17 reactions.
The model file names no subsystems; reactions are grouped by the subsystem or pathway that their identifiers have in BiGG, VMH, KEGG or MetaCyc, so a group may be only a fragment of its pathway.

1. L-Arginine carboxy-lyase (rxn00405), EC 4.1.1.19
   L-Arginine + H+ -> CO2 + Agmatine  (cytosol)

2. Agmatine amidinohydrolase (rxn00858), EC 3.5.3.11
   H2O + Agmatine -> Urea + Putrescine  (cytosol)

3. putrescine:2-oxoglutarate aminotransferase (rxn00856), EC 2.6.1.29, 2.6.1.82
   2-Oxoglutarate + Putrescine <-> L-Glutamate + 4-Aminobutanal  (cytosol)

4. ATP:L-glutamate 5-phosphotransferase (rxn00179), EC 2.7.2.11
   ATP + L-Glutamate + H+ <-> ADP + L-Glutamyl 5-phosphate  (cytosol)

5. L-Glutamate-5-semialdehyde:NADP+ 5-oxidoreductase (phosphorylationg) (rxn02373), EC 1.2.1.41
   NADP + Phosphate + L-Glutamate5-semialdehyde <-> NADPH + L-Glutamyl 5-phosphate  (cytosol)

6. Acetyl-CoA:L-glutamate N-acetyltransferase (rxn00192), EC 2.3.1.1
   Acetyl-CoA + L-Glutamate -> CoA + H+ + N-Acetyl-L-glutamate  (cytosol)

7. N2-Acetyl-L-ornithine:L-glutamate N-acetyltransferase (rxn01636), EC 2.3.1.35
   L-Glutamate + N-Acetylornithine <-> Ornithine + N-Acetyl-L-glutamate  (cytosol)

8. L-Ornithine carboxy-lyase (rxn00470), EC 4.1.1.17
   Ornithine + H+ -> CO2 + Putrescine  (cytosol)

9. Carbamoyl-phosphate:L-ornithine carbamoyltransferase (rxn01019), EC 2.1.3.3
   Ornithine + Carbamoylphosphate -> Phosphate + 2 H+ + Citrulline  (cytosol)

10. ATP:N-acetyl-L-glutamate 5-phosphotransferase (rxn01917), EC 2.7.2.8
   ATP + H+ + N-Acetyl-L-glutamate <-> ADP + n-acetylglutamyl-phosphate  (cytosol)

11. N-Acetyl-L-glutamate-5-semialdehyde:NADP+ 5-oxidoreductase (rxn02465), EC 1.2.1.38
   NADP + Phosphate + 2-Acetamido-5-oxopentanoate <-> NADPH + n-acetylglutamyl-phosphate  (cytosol)

12. N2-Acetyl-L-ornithine:2-oxoglutarate aminotransferase (rxn01637), EC 2.6.1.11
   2-Oxoglutarate + N-Acetylornithine <-> L-Glutamate + 2-Acetamido-5-oxopentanoate  (cytosol)

13. 4-aminobutanal:NAD+ 1-oxidoreductase (rxn01851), EC 1.2.1.19, 1.2.1.3
   H2O + NAD + 4-Aminobutanal -> NADH + 2 H+ + GABA  (cytosol)

14. L-Proline:NAD+ 5-oxidoreductase (rxn00929), EC 1.5.1.2
   NAD + L-Proline <-> NADH + H+ + 1-Pyrroline-5-carboxylate  (cytosol)

15. L-Proline:NADP+ 5-oxidoreductase (rxn00931), EC 1.5.1.2
   NADP + L-Proline <-> NADPH + H+ + 1-Pyrroline-5-carboxylate  (cytosol)

16. trans-4-Hydroxy-L-proline:NAD+ 5-oxidoreductase (rxn02356), EC 1.5.1.2, 1.5.1.12
   NAD + trans-4-Hydroxy-L-proline <-> NADH + H+ + 3-Hydroxy-L-1-pyrroline-5-carboxylate  (cytosol)

17. trans-4-Hydroxy-L-proline:NADP+ 5-oxidoreductase (rxn02358), EC 1.5.1.2, 1.5.1.12
   NADP + trans-4-Hydroxy-L-proline <-> NADPH + H+ + 3-Hydroxy-L-1-pyrroline-5-carboxylate  (cytosol)